Organism: Ostreococcus lucimarinus
Source: MapMan bin assignment (Mercator4 X4, Ensembl Plants 39)

Genes assigned to this bin (1):
- OSTLU_38035 (predicted protein)

MapMan bin: Protein biosynthesis > cytosolic ribosome > small subunit (SSU) > SSU processome > RRP5 assembly factor
Identifier: 17.1.2.2.13
Parent bin: Protein biosynthesis > cytosolic ribosome > small subunit (SSU) > SSU processome
